Organism: Cardamine hirsuta
Source: MapMan bin assignment (PLAZA 5.0)

Genes assigned to this bin (1):
- CARHR274300

MapMan bin: Lipid metabolism > glycerolipid biosynthesis > phosphatidate > endoplasmic reticulum phosphatidate biosynthesis > glycerol-3-phosphate acyltransferase (GPAT9)
Identifier: 5.2.1.2.3
Parent bin: Lipid metabolism > glycerolipid biosynthesis > phosphatidate > endoplasmic reticulum phosphatidate biosynthesis
